(S)-3-hydroxy-3-methylglutaryl-CoA degradation in Pseudomonas cremoricolorata

Class: Metabolic intermediate metabolism. Proteins placed by automatic annotation (unreviewed entries).

Sub-pathway: acetoacetate from (S)-3-hydroxy-3-methylglutaryl-CoA
Step 1 of 1: hydroxymethylglutaryl-CoA lyase (EC 4.1.3.4). Genes: LK03_18755 (A0A089YHN3)
  (3S)-3-hydroxy-3-methylglutaryl-CoA = acetoacetate + acetyl-CoA [RHEA:24404]
